# SNARE interactions in vesicular transport - Calliphora vicina (urban bluebottle blowfly)
KEGG pathway cvj04130
Organism: Calliphora vicina (urban bluebottle blowfly) (Eukaryotes > Animals > Insects > Diptera)
Projected from a reference pathway through KEGG orthologs, so not all of it need apply to this organism.
Only part of this genome's gene assignments is listed here.
Class: Genetic Information Processing > Folding, sorting and degradation

Interactions and regulation (reference wiring, genes placed by orthology):
- Ykt6 activates the complex of Vti1a/Vti1b + Syx7.
- Bet1 activates the complex of Sec22 + Membrin + Syx5.
- Sec22 activates the complex of Sec20 + Use1 + Syx18.

Genes:
- Syx1A (135963927): syntaxin 1A [K04560]
- Syx7 (135954298): syntaxin 7 [K08488]
- Syx16 (135956606): syntaxin 16 [K08489]
- Syx5 (135949988): syntaxin 5 [K08490]
- Syx17 (135954220): syntaxin 17 [K08491]
- Syx18 (135951366): syntaxin 18 [K08492]
- Vti1a (135950205): vesicle transport through interaction with t-SNAREs 1 [K08493]
- Vti1b (135956648): vesicle transport through interaction with t-SNAREs 1 [K08493]
- Gos28 (135957783): Golgi SNAP receptor complex member 1 [K08495]
- Membrin (135954247): Golgi SNAP receptor complex member 2 [K08496]
- Sec20 (135955113): protein transport protein SEC20 [K08497]
- Syx6 (135962007): syntaxin 6 [K08498]
- Bet1 (135954384): blocked early in transport 1 [K08504]
- Use1 (135954963): unconventional SNARE in the endoplasmic reticulum protein 1 [K08507]
- Snap29 (135960925): synaptosomal-associated protein 29 [K08509]
- Vamp7 (135957926): vesicle-associated membrane protein 7 [K08515]
- Ykt6 (135958096): synaptobrevin homolog YKT6 [K08516]
- Sec22 (135957607): vesicle transport protein SEC22 [K08517]
